MapMan bin: Cell wall organisation > hemicellulose > xylan > modification and degradation > glucuronoxylan 4-O-methyltransferase
Species: Lupinus albus
Database: MapMan bin assignment (PLAZA 5.0)
Identifier: 21.2.2.2.3
Parent bin: Cell wall organisation > hemicellulose > xylan > modification and degradation

Genes assigned to this bin (1):
- Lalb_Chr15g0090811
